Lysine degradation - Sphingomonas sabuli
KEGG pathway ssau00310
Organism: Sphingomonas sabuli (Prokaryotes > Bacteria > Alphaproteobacteria > Sphingomonas)
Derived from the reference map by orthology, which does not show that the pathway is active here.
Only part of this genome's gene assignments is listed here.
Class: Metabolism > Amino acid metabolism

[Reactions]
Crotonoyl-CoA => (S)-3-Hydroxybutanoyl-CoA. (S)-3-Hydroxybutanoyl-CoA <=> Crotonoyl-CoA + H2O (R03026, EC 4.2.1.17). Catalysed by enoyl-CoA hydratase: H8M03_05355.
Acetoacetyl-CoA => Acetyl-CoA. 2 Acetyl-CoA <=> CoA + Acetoacetyl-CoA (R00238, EC 2.3.1.9). Catalysed by acetyl-CoA C-acetyltransferase: H8M03_02155, H8M03_03895, H8M03_09605.
L-Lysine <=> D-Lysine (R00460, EC 5.1.1.10). Catalysed by amino-acid racemase: H8M03_06105.
[Dihydrolipoyllysine-residue succinyltransferase] S-glutaryldihydrolipoyllysine => Glutaryl-CoA. Glutaryl-CoA + Enzyme N6-(dihydrolipoyl)lysine <=> CoA + [Dihydrolipoyllysine-residue succinyltransferase] S-glutaryldihydrolipoyllysine (R02571, EC 2.3.1.61). Catalysed by 2-oxoglutarate dehydrogenase E2 component (dihydrolipoamide succinyltransferase): odhB (H8M03_11280).
Enzyme N6-(dihydrolipoyl)lysine => Enzyme N6-(lipoyl)lysine. Enzyme N6-(dihydrolipoyl)lysine + NAD+ <=> Enzyme N6-(lipoyl)lysine + NADH + H+ (R07618, EC 1.8.1.4). Catalysed by dihydrolipoyl dehydrogenase: lpdA (H8M03_05275), lpdA (H8M03_11260).
